Glycine and Serine Metabolism in Mycobacterium gordonae DSM 44160
Subsystem of EMBL GEMs Mycobacterium gordonae DSM 44160, a genome-scale metabolic model of Mycobacterium gordonae DSM 44160. It holds 8 reactions and 12 genes.
The model file names no subsystems; reactions are grouped by the subsystem or pathway that their identifiers have in BiGG, VMH, KEGG or MetaCyc, so a group may be only a fragment of its pathway.

- NADP+ + D-Serine <-> 2-Aminomalonate semialdehyde + H+ + NADPH in the cytosol. D-serine dehydrogenase, encoded by WP_069434450.1.
- NADP+ + L-Serine <-> 2-Aminomalonate semialdehyde + H+ + NADPH in the cytosol. L-serine dehydrogenase (EC 1.1.1.276), encoded by WP_069434450.1.
- 3-Phospho-D-glycerate + NAD+ -> 3-Phosphohydroxypyruvate + H+ + NADH in the cytosol. Phosphoglycerate dehydrogenase (EC 1.1.1.95), encoded by WP_065134458.1 or WP_065137412.1 or WP_069434072.1.
- 3-Phosphohydroxypyruvate + L-Glutamate -> 2-Oxoglutarate + O-Phospho-L-serine in the cytosol. Phosphoserine transaminase (EC 2.6.1.52), encoded by WP_069433986.1.
- H2O + O-Phospho-L-serine -> Phosphate + L-Serine in the cytosol. Phosphoserine phosphatase (L-serine) (EC 3.1.3.3), encoded by WP_065135434.1 or WP_069435488.1 or WP_083271363.1.
- L-Serine + 5,6,7,8-Tetrahydrofolate <-> Glycine + H2O + 5,10-Methylenetetrahydrofolate in the cytosol. Glycine hydroxymethyltransferase, reversible (EC 2.1.2.1), encoded by WP_065136994.1 or WP_085088247.1.
- Acetyl-CoA + Glycine <-> L-2-Amino-3-oxobutanoate + CoA in the cytosol. Glycine C-acetyltransferase (EC 2.3.1.37), encoded by WP_069432938.1.
- NAD+ + L-Threonine -> L-2-Amino-3-oxobutanoate + H+ + NADH in the cytosol. L-threonine dehydrogenase (EC 1.1.1.103), encoded by WP_069433598.1.